A KEGG organism pathway
Organism: Sinocyclocheilus rhinocerous (Eukaryotes > Animals > Fishes > Cypriniformes)
Projected from a reference pathway through KEGG orthologs, so not all of it need apply to this organism.

Reactions:
- (1R,2S)-Naphthalene 1,2-oxide => (1R)-Hydroxy-(2R)-glutathionyl-1,2-dihydronaphthalene. (1R,2S)-Naphthalene 1,2-oxide + Glutathione <=> (1R)-Hydroxy-(2R)-glutathionyl-1,2-dihydronaphthalene (R07002, EC 2.5.1.18). Catalysed by glutathione S-transferase: 107707815, 107711839, 107712288, 107714765, 107714766, 107719376, 107720698, gstt2 (107723300), 107723302, 107724878, 107725525, 107725529, 107726960, 107726961, gstm.3 (107731161), 107734005, mgst3b (107734273), gstt1b (107736938), 107737872, 107743609, 107743610, mgst3a (107745893), 107751415, mgst2 (107756475), mgst1.1 (107757263), mgst1.2 (107757264); glutathione S-transferase kappa 1: 107716830, 107716832, 107727779; glutathione S-transferase P: 107710458, 107715170.
- (1R,2S)-Naphthalene 1,2-oxide => 1,2-Dihydronaphthalene-1,2-diol. (1R,2S)-Naphthalene 1,2-oxide + H2O <=> 1,2-Dihydronaphthalene-1,2-diol (R07013, EC 3.3.2.9). Catalysed by microsomal epoxide hydrolase: 107732537.
- 1,2-Dihydronaphthalene-1,2-diol => Naphthalene-1,2-diol. 1,2-Dihydronaphthalene-1,2-diol + NADP+ <=> Naphthalene-1,2-diol + NADPH + H+ (R07015, EC 1.3.1.20). Catalysed by dihydrodiol dehydrogenase / D-xylose 1-dehydrogenase (NADP): dhdh.1 (107709394), dhdh.2 (107712874), 107713116.
- (1S,2R)-Naphthalene 1,2-oxide => (1R)-Glutathionyl-(2R)-hydroxy-1,2-dihydronaphthalene. (1S,2R)-Naphthalene 1,2-oxide + Glutathione <=> (1R)-Glutathionyl-(2R)-hydroxy-1,2-dihydronaphthalene (R07003, EC 2.5.1.18). Catalysed by glutathione S-transferase: 107707815, 107711839, 107712288, 107714765, 107714766, 107719376, 107720698, gstt2, 107723302, 107724878, 107725525, 107725529, 107726960, 107726961, gstm.3, 107734005, mgst3b, gstt1b, 107737872, 107743609, 107743610, mgst3a, 107751415, mgst2, mgst1.1, mgst1.2; glutathione S-transferase kappa 1: 107716830, 107716832, 107727779; glutathione S-transferase P: 107710458, 107715170.
- (1S,2R)-Naphthalene 1,2-oxide => (1S)-Hydroxy-(2S)-glutathionyl-1,2-dihydronaphthalene. (1S,2R)-Naphthalene 1,2-oxide + Glutathione <=> (1S)-Hydroxy-(2S)-glutathionyl-1,2-dihydronaphthalene (R07004, EC 2.5.1.18). Catalysed by glutathione S-transferase: 107707815, 107711839, 107712288, 107714765, 107714766, 107719376, 107720698, gstt2, 107723302, 107724878, 107725525, 107725529, 107726960, 107726961, gstm.3, 107734005, mgst3b, gstt1b, 107737872, 107743609, 107743610, mgst3a, 107751415, mgst2, mgst1.1, mgst1.2; glutathione S-transferase kappa 1: 107716830, 107716832, 107727779; glutathione S-transferase P: 107710458, 107715170.
- (1S,2R)-Naphthalene 1,2-oxide => 1,2-Dihydronaphthalene-1,2-diol. (1S,2R)-Naphthalene 1,2-oxide + H2O <=> 1,2-Dihydronaphthalene-1,2-diol (R07014, EC 3.3.2.9). Catalysed by microsomal epoxide hydrolase: 107732537.
- 1-Nitronaphthalene-7,8-oxide => 1-Nitro-7-hydroxy-8-glutathionyl-7,8-dihydronaphthalene. 1-Nitronaphthalene-7,8-oxide + Glutathione <=> 1-Nitro-7-hydroxy-8-glutathionyl-7,8-dihydronaphthalene (R07023, EC 2.5.1.18). Catalysed by glutathione S-transferase: 107707815, 107711839, 107712288, 107714765, 107714766, 107719376, 107720698, gstt2, 107723302, 107724878, 107725525, 107725529, 107726960, 107726961, gstm.3, 107734005, mgst3b, gstt1b, 107737872, 107743609, 107743610, mgst3a, 107751415, mgst2, mgst1.1, mgst1.2; glutathione S-transferase kappa 1: 107716830, 107716832, 107727779; glutathione S-transferase P: 107710458, 107715170.
- 1-Nitronaphthalene-7,8-oxide => 1-Nitro-7-glutathionyl-8-hydroxy-7,8-dihydronaphthalene. 1-Nitronaphthalene-7,8-oxide + Glutathione <=> 1-Nitro-7-glutathionyl-8-hydroxy-7,8-dihydronaphthalene (R07024, EC 2.5.1.18). Catalysed by glutathione S-transferase: 107707815, 107711839, 107712288, 107714765, 107714766, 107719376, 107720698, gstt2, 107723302, 107724878, 107725525, 107725529, 107726960, 107726961, gstm.3, 107734005, mgst3b, gstt1b, 107737872, 107743609, 107743610, mgst3a, 107751415, mgst2, mgst1.1, mgst1.2; glutathione S-transferase kappa 1: 107716830, 107716832, 107727779; glutathione S-transferase P: 107710458, 107715170.
- 1-Nitronaphthalene-5,6-oxide => 1-Nitro-5-hydroxy-6-glutathionyl-5,6-dihydronaphthalene. 1-Nitronaphthalene-5,6-oxide + Glutathione <=> 1-Nitro-5-hydroxy-6-glutathionyl-5,6-dihydronaphthalene (R07025, EC 2.5.1.18). Catalysed by glutathione S-transferase: 107707815, 107711839, 107712288, 107714765, 107714766, 107719376, 107720698, gstt2, 107723302, 107724878, 107725525, 107725529, 107726960, 107726961, gstm.3, 107734005, mgst3b, gstt1b, 107737872, 107743609, 107743610, mgst3a, 107751415, mgst2, mgst1.1, mgst1.2; glutathione S-transferase kappa 1: 107716830, 107716832, 107727779; glutathione S-transferase P: 107710458, 107715170.
- 1-Nitronaphthalene-5,6-oxide => 1-Nitro-5-glutathionyl-6-hydroxy-5,6-dihydronaphthalene. 1-Nitronaphthalene-5,6-oxide + Glutathione <=> 1-Nitro-5-glutathionyl-6-hydroxy-5,6-dihydronaphthalene (R07026, EC 2.5.1.18). Catalysed by glutathione S-transferase: 107707815, 107711839, 107712288, 107714765, 107714766, 107719376, 107720698, gstt2, 107723302, 107724878, 107725525, 107725529, 107726960, 107726961, gstm.3, 107734005, mgst3b, gstt1b, 107737872, 107743609, 107743610, mgst3a, 107751415, mgst2, mgst1.1, mgst1.2; glutathione S-transferase kappa 1: 107716830, 107716832, 107727779; glutathione S-transferase P: 107710458, 107715170.
- 1-Nitronaphthalene-5,6-oxide => 1-Nitro-5,6-dihydroxy-dihydronaphthalene. 1-Nitronaphthalene-5,6-oxide + H2O <=> 1-Nitro-5,6-dihydroxy-dihydronaphthalene (R07027, EC 3.3.2.9). Catalysed by microsomal epoxide hydrolase: 107732537.
- Bromobenzene-3,4-oxide => 3,4-Dihydro-3-hydroxy-4-S-glutathionyl bromobenzene. Bromobenzene-3,4-oxide + Glutathione <=> 3,4-Dihydro-3-hydroxy-4-S-glutathionyl bromobenzene (R07069, EC 2.5.1.18). Catalysed by glutathione S-transferase: 107707815, 107711839, 107712288, 107714765, 107714766, 107719376, 107720698, gstt2, 107723302, 107724878, 107725525, 107725529, 107726960, 107726961, gstm.3, 107734005, mgst3b, gstt1b, 107737872, 107743609, 107743610, mgst3a, 107751415, mgst2, mgst1.1, mgst1.2; glutathione S-transferase kappa 1: 107716830, 107716832, 107727779; glutathione S-transferase P: 107710458, 107715170.
- Bromobenzene-3,4-oxide => Bromobenzene-3,4-dihydrodiol. Bromobenzene-3,4-oxide + H2O <=> Bromobenzene-3,4-dihydrodiol (R07071, EC 3.3.2.9). Catalysed by microsomal epoxide hydrolase: 107732537.
- Bromobenzene-2,3-oxide => 2,3-Dihydro-2-S-glutathionyl-3-hydroxy bromobenzene. Bromobenzene-2,3-oxide + Glutathione <=> 2,3-Dihydro-2-S-glutathionyl-3-hydroxy bromobenzene (R07070, EC 2.5.1.18). Catalysed by glutathione S-transferase: 107707815, 107711839, 107712288, 107714765, 107714766, 107719376, 107720698, gstt2, 107723302, 107724878, 107725525, 107725529, 107726960, 107726961, gstm.3, 107734005, mgst3b, gstt1b, 107737872, 107743609, 107743610, mgst3a, 107751415, mgst2, mgst1.1, mgst1.2; glutathione S-transferase kappa 1: 107716830, 107716832, 107727779; glutathione S-transferase P: 107710458, 107715170.
- Bromobenzene-2,3-oxide => Bromobenzene-2,3-dihydrodiol. Bromobenzene-2,3-oxide + H2O <=> Bromobenzene-2,3-dihydrodiol (R07072, EC 3.3.2.9). Catalysed by microsomal epoxide hydrolase: 107732537.
- Benzo[a]pyrene => Benzo[a]pyrene-4,5-oxide + Benzo[a]pyrene-9,10-oxide + Benzo[a]pyrene-7,8-oxide. Benzo[a]pyrene + NADPH + Oxygen + H+ <=> Benzo[a]pyrene-9,10-oxide + NADP+ + H2O (R07079, EC 1.14.14.1). Catalysed by cytochrome P450 family 1 subfamily B1: 107719205, cyp1b1 (107747251).
- Benzo[a]pyrene-7,8-oxide => Benzo[a]pyrene-7,8-dihydrodiol. Benzo[a]pyrene-7,8-oxide + H2O <=> Benzo[a]pyrene-7,8-dihydrodiol (R07082, EC 3.3.2.9). Catalysed by microsomal epoxide hydrolase: 107732537.
- Benzo[a]pyrene-7,8-dihydrodiol => 7,8-Dihydro-7-hydroxy-8-S-glutathionyl-benzo[a]pyrene. Benzo[a]pyrene-7,8-dihydrodiol + Glutathione <=> 7,8-Dihydro-7-hydroxy-8-S-glutathionyl-benzo[a]pyrene + H2O (R07084, EC 2.5.1.18). Catalysed by glutathione S-transferase: 107707815, 107711839, 107712288, 107714765, 107714766, 107719376, 107720698, gstt2, 107723302, 107724878, 107725525, 107725529, 107726960, 107726961, gstm.3, 107734005, mgst3b, gstt1b, 107737872, 107743609, 107743610, mgst3a, 107751415, mgst2, mgst1.1, mgst1.2; glutathione S-transferase kappa 1: 107716830, 107716832, 107727779; glutathione S-transferase P: 107710458, 107715170.
- Benzo[a]pyrene-7,8-dihydrodiol => Benzo[a]pyrene-7,8-dihydrodiol-9,10-oxide. Benzo[a]pyrene-7,8-dihydrodiol + NADPH + Oxygen + H+ <=> Benzo[a]pyrene-7,8-dihydrodiol-9,10-oxide + NADP+ + H2O (R07085, EC 1.14.14.1). Catalysed by cytochrome P450 family 1 subfamily B1: 107719205, cyp1b1.
- 9-Hydroxybenzo[a]pyrene => 9-Hydroxybenzo[a]pyrene-4,5-oxide. 9-Hydroxybenzo[a]pyrene + NADPH + Oxygen + H+ <=> 9-Hydroxybenzo[a]pyrene-4,5-oxide + NADP+ + H2O (R07087, EC 1.14.14.1). Catalysed by cytochrome P450 family 1 subfamily B1: 107719205, cyp1b1.
- Benzo[a]pyrene-4,5-oxide => 4,5-Dihydro-4-hydroxy-5-S-glutathionyl-benzo[a]pyrene. Benzo[a]pyrene-4,5-oxide + Glutathione <=> 4,5-Dihydro-4-hydroxy-5-S-glutathionyl-benzo[a]pyrene (R07083, EC 2.5.1.18). Catalysed by glutathione S-transferase: 107707815, 107711839, 107712288, 107714765, 107714766, 107719376, 107720698, gstt2, 107723302, 107724878, 107725525, 107725529, 107726960, 107726961, gstm.3, 107734005, mgst3b, gstt1b, 107737872, 107743609, 107743610, mgst3a, 107751415, mgst2, mgst1.1, mgst1.2; glutathione S-transferase kappa 1: 107716830, 107716832, 107727779; glutathione S-transferase P: 107710458, 107715170.
- Benzo[a]pyrene => Benzo[a]pyrene-4,5-oxide + Benzo[a]pyrene-9,10-oxide + Benzo[a]pyrene-7,8-oxide. Benzo[a]pyrene + NADPH + Oxygen + H+ <=> Benzo[a]pyrene-7,8-oxide + NADP+ + H2O (R07080, EC 1.14.14.1). Catalysed by cytochrome P450 family 1 subfamily B1: 107719205, cyp1b1.
- Benzo[a]pyrene => Benzo[a]pyrene-4,5-oxide + Benzo[a]pyrene-9,10-oxide + Benzo[a]pyrene-7,8-oxide. Benzo[a]pyrene + NADPH + Oxygen + H+ <=> Benzo[a]pyrene-4,5-oxide + NADP+ + H2O (R07081, EC 1.14.14.1). Catalysed by cytochrome P450 family 1 subfamily B1: 107719205, cyp1b1.
- 2,2-Dichloroacetaldehyde => S-(2,2-Dichloro-1-hydroxy)ethyl glutathione. 2,2-Dichloroacetaldehyde + Glutathione <=> S-(2,2-Dichloro-1-hydroxy)ethyl glutathione (R07091, EC 2.5.1.18). Catalysed by glutathione S-transferase: 107707815, 107711839, 107712288, 107714765, 107714766, 107719376, 107720698, gstt2, 107723302, 107724878, 107725525, 107725529, 107726960, 107726961, gstm.3, 107734005, mgst3b, gstt1b, 107737872, 107743609, 107743610, mgst3a, 107751415, mgst2, mgst1.1, mgst1.2; glutathione S-transferase kappa 1: 107716830, 107716832, 107727779; glutathione S-transferase P: 107710458, 107715170.
- 1,1-Dichloroethylene epoxide => 2-(S-Glutathionyl)acetyl chloride. 1,1-Dichloroethylene epoxide + Glutathione <=> 2-(S-Glutathionyl)acetyl chloride + Hydrochloric acid (R07092, EC 2.5.1.18). Catalysed by glutathione S-transferase: 107707815, 107711839, 107712288, 107714765, 107714766, 107719376, 107720698, gstt2, 107723302, 107724878, 107725525, 107725529, 107726960, 107726961, gstm.3, 107734005, mgst3b, gstt1b, 107737872, 107743609, 107743610, mgst3a, 107751415, mgst2, mgst1.1, mgst1.2; glutathione S-transferase kappa 1: 107716830, 107716832, 107727779; glutathione S-transferase P: 107710458, 107715170.
- 2-(S-Glutathionyl)acetyl chloride => 2-(S-Glutathionyl)acetyl glutathione. 2-(S-Glutathionyl)acetyl chloride + Glutathione <=> 2-(S-Glutathionyl)acetyl glutathione + Hydrochloric acid (R07094, EC 2.5.1.18). Catalysed by glutathione S-transferase: 107707815, 107711839, 107712288, 107714765, 107714766, 107719376, 107720698, gstt2, 107723302, 107724878, 107725525, 107725529, 107726960, 107726961, gstm.3, 107734005, mgst3b, gstt1b, 107737872, 107743609, 107743610, mgst3a, 107751415, mgst2, mgst1.1, mgst1.2; glutathione S-transferase kappa 1: 107716830, 107716832, 107727779; glutathione S-transferase P: 107710458, 107715170.
- Chloroacetyl chloride => S-(2-Chloroacetyl)glutathione. Chloroacetyl chloride + Glutathione <=> S-(2-Chloroacetyl)glutathione + Hydrochloric acid (R07093, EC 2.5.1.18). Catalysed by glutathione S-transferase: 107707815, 107711839, 107712288, 107714765, 107714766, 107719376, 107720698, gstt2, 107723302, 107724878, 107725525, 107725529, 107726960, 107726961, gstm.3, 107734005, mgst3b, gstt1b, 107737872, 107743609, 107743610, mgst3a, 107751415, mgst2, mgst1.1, mgst1.2; glutathione S-transferase kappa 1: 107716830, 107716832, 107727779; glutathione S-transferase P: 107710458, 107715170.
- Chloral hydrate => Trichloroacetate. Chloral hydrate + NAD+ <=> Trichloroacetate + NADH + H+ (R07104, EC 1.2.1.5). Catalysed by aldehyde dehydrogenase (NAD(P)+): aldh3b1 (107724427).
- Chloral hydrate => Trichloroethanol. Chloral hydrate + NADH + H+ <=> Trichloroethanol + NAD+ + H2O (R07105, EC 1.1.1.1). Catalysed by S-(hydroxymethyl)glutathione dehydrogenase / alcohol dehydrogenase: 107723801, 107730660, 107733735, adh5l (107740110), adh8b (107747567), 107747568, 107756510.
- Trichloroethanol <=> Trichloroethanol glucuronide. Trichloroethanol + UDP-glucuronate <=> Trichloroethanol glucuronide + UDP (R07106, EC 2.4.1.17). Catalysed by glucuronosyltransferase: 107709391, 107714140, 107720327, ugt5d1 (107720577), 107723313, 107725071, 107725113, 107728043, 107728060, 107732349, 107737220, 107738533, 107739983, 107742408, 107751125, ugt5g1 (107753960), 107755303.
- Trichloroethene => S-(1,2-Dichlorovinyl)glutathione. Trichloroethene + Glutathione <=> S-(1,2-Dichlorovinyl)glutathione + Hydrochloric acid (R07100, EC 2.5.1.18). Catalysed by glutathione S-transferase: 107707815, 107711839, 107712288, 107714765, 107714766, 107719376, 107720698, gstt2, 107723302, 107724878, 107725525, 107725529, 107726960, 107726961, gstm.3, 107734005, mgst3b, gstt1b, 107737872, 107743609, 107743610, mgst3a, 107751415, mgst2, mgst1.1, mgst1.2; glutathione S-transferase kappa 1: 107716830, 107716832, 107727779; glutathione S-transferase P: 107710458, 107715170.
- 2-Bromoacetaldehyde => S-(Formylmethyl)glutathione. 2-Bromoacetaldehyde + Glutathione <=> S-(Formylmethyl)glutathione + Hydrobromic acid (R07116, EC 2.5.1.18). Catalysed by glutathione S-transferase: 107707815, 107711839, 107712288, 107714765, 107714766, 107719376, 107720698, gstt2, 107723302, 107724878, 107725525, 107725529, 107726960, 107726961, gstm.3, 107734005, mgst3b, gstt1b, 107737872, 107743609, 107743610, mgst3a, 107751415, mgst2, mgst1.1, mgst1.2; glutathione S-transferase kappa 1: 107716830, 107716832, 107727779; glutathione S-transferase P: 107710458, 107715170.
- 1,2-Dibromoethane => Glutathione episulfonium ion. 1,2-Dibromoethane + Glutathione + H+ <=> Glutathione episulfonium ion + 2 Hydrobromic acid (R07113, EC 2.5.1.18). Catalysed by glutathione S-transferase: 107707815, 107711839, 107712288, 107714765, 107714766, 107719376, 107720698, gstt2, 107723302, 107724878, 107725525, 107725529, 107726960, 107726961, gstm.3, 107734005, mgst3b, gstt1b, 107737872, 107743609, 107743610, mgst3a, 107751415, mgst2, mgst1.1, mgst1.2; glutathione S-transferase kappa 1: 107716830, 107716832, 107727779; glutathione S-transferase P: 107710458, 107715170.
- Aflatoxin B1-exo-8,9-epoxide => Aflatoxin B1exo-8,9-epoxide-GSH. Aflatoxin B1-exo-8,9-epoxide + Glutathione <=> Aflatoxin B1exo-8,9-epoxide-GSH (R09409, EC 2.5.1.18). Catalysed by glutathione S-transferase: 107707815, 107711839, 107712288, 107714765, 107714766, 107719376, 107720698, gstt2, 107723302, 107724878, 107725525, 107725529, 107726960, 107726961, gstm.3, 107734005, mgst3b, gstt1b, 107737872, 107743609, 107743610, mgst3a, 107751415, mgst2, mgst1.1, mgst1.2; glutathione S-transferase kappa 1: 107716830, 107716832, 107727779; glutathione S-transferase P: 107710458, 107715170.
- Aflatoxin B1-exo-8,9-epoxide => Aflatoxin B1 diol. Aflatoxin B1-exo-8,9-epoxide + H2O <=> Aflatoxin B1 diol (R09410, EC 3.3.2.9). Catalysed by microsomal epoxide hydrolase: 107732537.
- 7,12-Dimethylbenz[a]anthracene => 1a,11b-Dihydro-4,9-dimethylbenz[a]anthra[3,4-b]oxirene. 7,12-Dimethylbenz[a]anthracene + Oxygen + NADPH + H+ <=> 1a,11b-Dihydro-4,9-dimethylbenz[a]anthra[3,4-b]oxirene + H2O + NADP+ (R09416, EC 1.14.14.1). Catalysed by cytochrome P450 family 1 subfamily B1: 107719205, cyp1b1.
- 1a,11b-Dihydro-4,9-dimethylbenz[a]anthra[3,4-b]oxirene => trans-3,4-Dihydro-3,4-dihydroxy-7,12-dimethylbenz[a]anthracene. 1a,11b-Dihydro-4,9-dimethylbenz[a]anthra[3,4-b]oxirene + H2O <=> trans-3,4-Dihydro-3,4-dihydroxy-7,12-dimethylbenz[a]anthracene (R09417, EC 3.3.2.9). Catalysed by microsomal epoxide hydrolase: 107732537.
- trans-3,4-Dihydro-3,4-dihydroxy-7,12-dimethylbenz[a]anthracene => (1aalpha,2beta,3alpha,11calpha)-1a,2,3,11c-Tetrahydro-6,11-dimethylbenzo[6,7]phenanthro[3,4-b]oxirene-2,3-diol. trans-3,4-Dihydro-3,4-dihydroxy-7,12-dimethylbenz[a]anthracene + Oxygen + NADPH + H+ <=> (1aalpha,2beta,3alpha,11calpha)-1a,2,3,11c-Tetrahydro-6,11-dimethylbenzo[6,7]phenanthro[3,4-b]oxirene-2,3-diol + H2O + NADP+ (R09418, EC 1.14.14.1). Catalysed by cytochrome P450 family 1 subfamily B1: 107719205, cyp1b1.
- 4-(N-Nitrosomethylamino)-1-(3-pyridyl)-1-butanone => 4-(Methylnitrosamino)-1-(3-pyridyl)-1-butanol. 4-(N-Nitrosomethylamino)-1-(3-pyridyl)-1-butanone + NADPH + H+ <=> 4-(Methylnitrosamino)-1-(3-pyridyl)-1-butanol + NADP+ (R09420, EC 1.1.1.146, 1.1.1.184). Catalysed by carbonyl reductase 1: cbr1l (107706524), 107746284; corticosteroid 11-beta-dehydrogenase isozyme 1: hsd11b1la (107719662), hsd11b1lb (107729988), 107750927.
- Links 4-(Methylnitrosamino)-1-(3-pyridyl)-1-butanol and 4-(Methylnitrosamino)-1-(3-pyridyl)-1-butanol glucuronide. 4-(Methylnitrosamino)-1-(3-pyridyl)-1-butanol + UDP-glucuronate <=> 4-(Methylnitrosamino)-1-(3-pyridyl)-1-butanol glucuronide + UDP (R09426, EC 2.4.1.17). Catalysed by glucuronosyltransferase: 107709391, 107714140, 107720327, ugt5d1, 107723313, 107725071, 107725113, 107728043, 107728060, 107732349, 107737220, 107738533, 107739983, 107742408, 107751125, ugt5g1, 107755303.
- Links 4-(Methylnitrosamino)-1-(3-pyridyl)-1-butanol and NNAL-N-glucuronide. 4-(Methylnitrosamino)-1-(3-pyridyl)-1-butanol + UDP-glucuronate <=> NNAL-N-glucuronide + UDP (R09427, EC 2.4.1.17). Catalysed by glucuronosyltransferase: 107709391, 107714140, 107720327, ugt5d1, 107723313, 107725071, 107725113, 107728043, 107728060, 107732349, 107737220, 107738533, 107739983, 107742408, 107751125, ugt5g1, 107755303.
- 7,12-Dimethylbenz[a]anthracene => 7,12-Dimethylbenz[a]anthracene 5,6-oxide. 7,12-Dimethylbenz[a]anthracene + Oxygen + NADPH + H+ <=> 7,12-Dimethylbenz[a]anthracene 5,6-oxide + H2O + NADP+ (R09442, EC 1.14.14.1). Catalysed by cytochrome P450 family 1 subfamily B1: 107719205, cyp1b1.
- 7,12-Dimethylbenz[a]anthracene 5,6-oxide => trans-5,6-Dihydro-5,6-dihydroxy-7,12-dimethylbenz[a]anthracene. 7,12-Dimethylbenz[a]anthracene 5,6-oxide + H2O <=> trans-5,6-Dihydro-5,6-dihydroxy-7,12-dimethylbenz[a]anthracene (R09443, EC 3.3.2.9). Catalysed by microsomal epoxide hydrolase: 107732537.

This pathway is Metabolism of xenobiotics by cytochrome P450 - Sinocyclocheilus rhinocerous.
KEGG pathway srx00980
Class: Metabolism > Xenobiotics biodegradation and metabolism
